Protein lipoylation via endogenous pathway in Escherichia coli O83:H1 str. NRG 857C

Class: Protein modification. Proteins placed by automatic annotation (unreviewed entries).

Sub-pathway: protein N(6)-(lipoyl)lysine from octanoyl-[acyl-carrier-protein]
Step 1 of 2: lipoyl(octanoyl) transferase (EC 2.3.1.181). Genes: lipB (NRG857_02865, A0A0H3EET2)
  octanoyl-[ACP] + L-lysyl-[protein] = N(6)-octanoyl-L-lysyl-[protein] + holo-[ACP] + H(+) [RHEA:17665]
Step 2 of 2: lipoyl synthase (EC 2.8.1.8). Genes: lipA (NRG857_02855, A0A0H3EG50)
  [[Fe-S] cluster scaffold protein carrying a second [4Fe-4S](2+) cluster] + N(6)-octanoyl-L-lysyl-[protein] + 2 oxidized [2Fe-2S]-[ferredoxin] + 2 S-adenosyl-L-methionine + 4 H(+) = [[Fe-S] cluster scaffold protein] + N(6)-[(R)-dihydrolipoyl]-L-lysyl-[protein] + 4 Fe(3+) + 2 hydrogen sulfide + 2 5'-deoxyadenosine + 2 L-methionine + 2 reduced [2Fe-2S]-[ferredoxin] [RHEA:16585]
